# Amino sugar and nucleotide sugar metabolism - Acidaminococcus fermentans
KEGG pathway afn00520
Organism: Acidaminococcus fermentans (Prokaryotes > Bacteria > other Bacillota > Acidaminococcus)
The steps and any description are KEGG's general ones. This genome's genes are matched to them by orthology.
Class: Metabolism > Carbohydrate metabolism

UDP-MurNAc biosynthesis, Fru-6P => UDP-MurNAc (module M00995, complete in this genome)
(1) D-Fructose 6-phosphate => D-Glucosamine 6-phosphate. L-Glutamine + D-Fructose 6-phosphate <=> L-Glutamate + D-Glucosamine 6-phosphate (R00768, EC 2.6.1.16). Catalysed by glutamine---fructose-6-phosphate transaminase (isomerizing): Acfer_0925.
(2) D-Glucosamine 6-phosphate <=> alpha-D-Glucosamine 1-phosphate. alpha-D-Glucosamine 1-phosphate <=> D-Glucosamine 6-phosphate (R02060, EC 5.4.2.10). Catalysed by phosphoglucosamine mutase: Acfer_0924.
(3) alpha-D-Glucosamine 1-phosphate => N-Acetyl-alpha-D-glucosamine 1-phosphate. Acetyl-CoA + alpha-D-Glucosamine 1-phosphate <=> CoA + N-Acetyl-alpha-D-glucosamine 1-phosphate (R05332, EC 2.3.1.157). Catalysed by bifunctional UDP-N-acetylglucosamine pyrophosphorylase / glucosamine-1-phosphate N-acetyltransferase: Acfer_1446.
(4) N-Acetyl-alpha-D-glucosamine 1-phosphate => UDP-N-acetyl-alpha-D-glucosamine. UTP + N-Acetyl-alpha-D-glucosamine 1-phosphate <=> Diphosphate + UDP-N-acetyl-alpha-D-glucosamine (R00416, EC 2.7.7.23). Catalysed by bifunctional UDP-N-acetylglucosamine pyrophosphorylase / glucosamine-1-phosphate N-acetyltransferase: Acfer_1446.
(5) UDP-N-acetyl-alpha-D-glucosamine => UDP-N-acetyl-3-(1-carboxyvinyl)-D-glucosamine. Phosphoenolpyruvate + UDP-N-acetyl-alpha-D-glucosamine <=> UDP-N-acetyl-3-(1-carboxyvinyl)-D-glucosamine + Orthophosphate (R00660, EC 2.5.1.7). Catalysed by UDP-N-acetylglucosamine 1-carboxyvinyltransferase: Acfer_1706.
(6) UDP-N-acetyl-3-(1-carboxyvinyl)-D-glucosamine => UDP-N-acetylmuramate. UDP-N-acetylmuramate + NAD+ <=> UDP-N-acetyl-3-(1-carboxyvinyl)-D-glucosamine + NADH + H+ (R03191, EC 1.3.1.98). Catalysed by UDP-N-acetylmuramate dehydrogenase: Acfer_0824. Alternatively: UDP-N-acetylmuramate + NADP+ <=> UDP-N-acetyl-3-(1-carboxyvinyl)-D-glucosamine + NADPH + H+ (R03192, EC 1.3.1.98). Catalysed by UDP-N-acetylmuramate dehydrogenase: Acfer_0824.

UDP-GlcA/GalA biosynthesis, UDP-Glc => UDP-GlcA => UDP-GalA (module M00999, complete in this genome)
(1) UDP-glucose => UDP-glucuronate. UDP-glucose + H2O + 2 NAD+ <=> UDP-glucuronate + 2 NADH + 2 H+ (R00286, EC 1.1.1.22). Catalysed by UDPglucose 6-dehydrogenase: Acfer_0499, Acfer_0569.
(2) UDP-glucuronate <=> UDP-D-galacturonate (R01385, EC 5.1.3.6). Catalysed by UDP-glucuronate 4-epimerase: Acfer_0500.

UDP-Galf biosynthesis, UDP-Glc => UDP-Galf (module M01004, complete in this genome)
(1) UDP-glucose <=> UDP-alpha-D-galactose (R00291, EC 5.1.3.2). Catalysed by UDP-glucose 4-epimerase: Acfer_1941, Acfer_1022.
(2) UDP-alpha-D-galactose <=> UDP-alpha-D-galactofuranose (R00505, EC 5.4.99.9). Catalysed by UDP-galactopyranose mutase: Acfer_0731.

Further reactions
D-Glucose 1-phosphate <=> UDP-glucose. UTP + D-Glucose 1-phosphate <=> Diphosphate + UDP-glucose (R00289, EC 2.7.7.9). Catalysed by UTP--glucose-1-phosphate uridylyltransferase: Acfer_1443.
D-Mannose 6-phosphate <=> D-Mannose 1-phosphate (R01818, EC 5.4.2.8). Catalysed by phosphomannomutase: Acfer_1942.
UDP-N-acetyl-alpha-D-glucosamine <=> UDP-N-acetyl-D-mannosamine (R00420, EC 5.1.3.14). Catalysed by UDP-N-acetylglucosamine 2-epimerase (non-hydrolysing): Acfer_1717.
N-Acetyl-D-glucosamine 6-phosphate => D-Glucosamine 6-phosphate. N-Acetyl-D-glucosamine 6-phosphate + H2O <=> D-Glucosamine 6-phosphate + Acetate (R02059, EC 3.5.1.25). Catalysed by N-acetylglucosamine-6-phosphate deacetylase: Acfer_0136.
N-Acetyl-D-glucosamine => N-Acetyl-D-glucosamine 6-phosphate. Protein N(pi)-phospho-L-histidine + N-Acetyl-D-glucosamine <=> Protein histidine + N-Acetyl-D-glucosamine 6-phosphate (R05199, EC 2.7.1.193). Catalysed by sugar PTS system EIIA component: Acfer_0455.
Chitobiose => N-Acetyl-D-glucosamine. Chitobiose + H2O <=> 2 N-Acetyl-D-glucosamine (R00022, EC 3.2.1.52). Catalysed by beta-N-acetylhexosaminidase: Acfer_1474.
N-Acetylmuramic acid 6-phosphate <=> N-Acetyl-D-glucosamine 6-phosphate. (R)-Lactate + N-Acetyl-D-glucosamine 6-phosphate <=> N-Acetylmuramic acid 6-phosphate + H2O (R08555, EC 4.2.1.126). Catalysed by N-acetylmuramic acid 6-phosphate etherase: Acfer_0137.
N-Acetylmuramate => N-Acetylmuramic acid 6-phosphate. N-Acetylmuramate + Protein N(pi)-phospho-L-histidine <=> N-Acetylmuramic acid 6-phosphate + Protein histidine (R08559, EC 2.7.1.192). Catalysed by sugar PTS system EIIA component: Acfer_0455.
alpha-D-Glucose 6-phosphate <=> beta-D-Fructose 6-phosphate (R02740, EC 5.3.1.9). Catalysed by glucose-6-phosphate isomerase: Acfer_0593.
alpha-D-Glucose 6-phosphate <=> D-Fructose 6-phosphate (R13199, EC 5.3.1.9). Catalysed by glucose-6-phosphate isomerase: Acfer_0593.
D-Glucose 1-phosphate <=> ADP-glucose. ATP + D-Glucose 1-phosphate <=> Diphosphate + ADP-glucose (R00948, EC 2.7.7.27). Catalysed by glucose-1-phosphate adenylyltransferase: Acfer_0400, Acfer_0401.
UDP-L-arabinose <=> UDP-L-arabinofuranose (R09009, EC 5.4.99.9). Catalysed by UDP-galactopyranose mutase: Acfer_0731.
D-Glucose => alpha-D-Glucose 6-phosphate. Protein N(pi)-phospho-L-histidine + D-Glucose <=> Protein histidine + alpha-D-Glucose 6-phosphate (R02738, EC 2.7.1.199). Catalysed by sugar PTS system EIIA component: Acfer_0455.

Compounds on the reference map, across all species
UDP-glucose; D-Glucose; UDP-N-acetyl-alpha-D-glucosamine; UDP-alpha-D-galactose; D-Fructose 6-phosphate; D-Fructose; GDP-mannose; D-Glucose 1-phosphate; CMP-N-acetylneuraminate; N-Acetyl-D-glucosamine; D-Mannose; UDP-glucuronate; D-Xylose; UDP-D-xylose; D-Glucuronate; UDP-N-acetyl-D-galactosamine; D-Arabinose; L-Arabinose; alpha-D-Glucose; N-Acetylneuraminate; D-Mannose 6-phosphate; GDP-L-fucose; D-Glucosamine; D-Galacturonate; D-Glucosamine 6-phosphate; N-Acetyl-D-glucosamine 6-phosphate; GDP-glucose; alpha-D-Galactose 1-phosphate; Chitin; ADP-glucose; CDP-glucose; UDP-D-galacturonate; D-Mannose 1-phosphate; N-Acetyl-D-mannosamine; alpha-D-Glucose 6-phosphate; Pectin; Chitosan; UDP-L-arabinose; GDP-D-mannuronate; alpha-D-Galactose; Ferricytochrome b5; Ferrocytochrome b5; L-Fucose; UDP-N-acetylmuramate; N-Acetyl-D-galactosamine; UDP-N-acetyl-D-mannosamine; CDP-4-dehydro-6-deoxy-D-glucose; GDP-4-dehydro-6-deoxy-D-mannose; UDP-apiose; Chitobiose; CDP-abequose; UDP-L-rhamnose; GDP-L-galactose; 1,4-beta-D-Xylan; Arabinan; N-Acetylmuramate; GDP-6-deoxy-D-talose; L-Fucose 1-phosphate; GDP-6-deoxy-D-mannose; N-Glycoloyl-neuraminate; CDP-3,6-dideoxy-D-glucose; CDP-3,6-dideoxy-D-mannose; CMP-N-glycoloylneuraminate; UDP-alpha-D-galactofuranose; beta-L-Arabinose 1-phosphate; 1-Phospho-alpha-D-galacturonate; UDP-4-dehydro-6-deoxy-D-glucose; N-Acetyl-D-mannosamine 6-phosphate; CDP-4-dehydro-3,6-dideoxy-D-glucose; N-Acetyl-alpha-D-glucosamine 1-phosphate; UDP-N-acetyl-2-amino-2-deoxy-D-glucuronate; UDP-2-acetamido-4-dehydro-2,6-dideoxyglucose; UDP-2-acetamido-4-amino-2,4,6-trideoxy-alpha-D-glucose; UDP-N-acetyl-3-(1-carboxyvinyl)-D-glucosamine; D-Glucuronate 1-phosphate; D-Glucosaminide; alpha-D-Glucosamine 1-phosphate; UDP-N-acetyl-D-mannosaminouronate; N-Acetylneuraminate 9-phosphate; D-Galactosamine 6-phosphate; UDP-6-sulfoquinovose; UDP-N-acetyl-D-galactosaminuronic acid; GDP-L-gulose; UDP-L-Ara4N; UDP-L-Ara4FN; UDP-L-Ara4O; Undecaprenyl phosphate alpha-L-Ara4FN; Undecaprenyl phosphate alpha-L-Ara4N; alpha-D-Arabinopyranose 1-phosphate; N-Acetylmuramic acid 6-phosphate; GDP-D-arabinopyranose; CDP-4-dehydro-3,6-dideoxy-D-glucose epimer; CDP-ascarylose; UDP-4-keto-rhamnose; N-Acetyl-alpha-D-galactosamine 1-phosphate; UDP-L-arabinofuranose; UDP-2,3-diacetamido-2,3-dideoxy-alpha-D-glucuronate; UDP-2,3-diacetamido-2,3-dideoxy-alpha-D-mannuronate; 1,6-Anhydro-N-acetyl-beta-muramate; UDP-2-acetamido-2,6-dideoxy-beta-L-arabino-hexos-4-ulose; UDP-4-amino-4,6-dideoxy-N-acetyl-beta-L-altrosamine; UDP-2,4-bis(acetamido)-2,4,6-trideoxy-beta-L-altropyranose; 2,4-Bis(acetamido)-2,4,6-trideoxy-beta-L-altropyranose; Pseudaminic acid; CMP-pseudaminic acid; UDP-N,N'-diacetylbacillosamine; UDP-2-acetamido-3-amino-2,3-dideoxy-alpha-D-glucuronate; UDP-2-acetamido-2-deoxy-alpha-D-ribo-hex-3-uluronate; N,N'-Diacetyllegionaminate; CMP-N,N'-diacetyllegionaminate; 2,4-Diacetamido-2,4,6-trideoxy-D-mannopyranose; GDP-4-amino-4,6-dideoxy-alpha-D-mannose; GDP-4-acetamido-4,6-dideoxy-alpha-D-mannose; 3-Deoxy-D-glycero-D-galacto-non-2-ulopyranosonate; N-Acetylmuramic acid alpha-1-phosphate; 3-Deoxy-D-glycero-D-galacto-non-2-ulopyranosonate 9-phosphate; CMP-3-deoxy-D-glycero-D-galacto-non-2-ulopyranosonate; alpha-D-Galactosamine 1-phosphate; UDP-N-acetyl-alpha-D-xylosamine

Modules complete in this genome
UDP-GlcNAc biosynthesis, prokaryotes, Fru-6P => UDP-GlcNAc (M00909)
UDP-MurNAc biosynthesis, Fru-6P => UDP-MurNAc (M00995)
UDP-GlcA/GalA biosynthesis, UDP-Glc => UDP-GlcA => UDP-GalA (M00999)
UDP-Galf biosynthesis, UDP-Glc => UDP-Galf (M01004)

Related pathways
Glycolysis / Gluconeogenesis; Pentose and glucuronate interconversions; Fructose and mannose metabolism; Galactose metabolism; Ascorbate and aldarate metabolism; Starch and sucrose metabolism; Polyketide sugar unit biosynthesis; Acarbose and validamycin biosynthesis; Lipopolysaccharide biosynthesis; Peptidoglycan biosynthesis
